Pathway: Glutathione metabolism - Temnothorax americanus
KEGG pathway tame00480
Organism: Temnothorax americanus (Eukaryotes > Animals > Insects > Hymenoptera)
Derived from the reference map by orthology, which does not show that the pathway is active here.
Only part of this genome's gene assignments is listed here.
Class: Metabolism > Metabolism of other amino acids

## Reactions
* L-Glutamate => gamma-L-Glutamyl-L-cysteine. ATP + L-Glutamate + L-Cysteine <=> ADP + Orthophosphate + gamma-L-Glutamyl-L-cysteine (R00894, EC 6.3.2.2). Catalysed by glutamate---cysteine ligase catalytic subunit: Gclc (143903999); glutamate---cysteine ligase regulatory subunit: Gclm (143894142).
* gamma-L-Glutamyl-L-cysteine => L-Cysteine + 5-Oxoproline. gamma-L-Glutamyl-L-cysteine <=> 5-Oxoproline + L-Cysteine (R02743, EC 4.3.2.9). Catalysed by gamma-glutamylcyclotransferase: 143903261.
* 5-Oxoproline => L-Glutamate. ATP + 5-Oxoproline + 2 H2O <=> ADP + Orthophosphate + L-Glutamate (R00251, EC 3.5.2.9). Catalysed by 5-oxoprolinase (ATP-hydrolysing): 143903757.
* Cys-Gly => Glycine + L-Cysteine. Cys-Gly + H2O <=> L-Cysteine + Glycine (R00899, EC 3.4.11.1, 3.4.11.2). Catalysed by leucyl aminopeptidase: Dip-b (143902337); aminopeptidase N: Superdeath (143894803), 143902870, 143905183.
* (5-L-Glutamyl)-L-amino acid <=> 5-Oxoproline + L-Amino acid (R03749, EC 4.3.2.9). Catalysed by gamma-glutamylcyclotransferase: 143903261.
* Glutathione => Glutathione disulfide. Insulin + 2 Glutathione <=> Reduced insulin + Glutathione disulfide (R02824, EC 1.8.4.2). Catalysed by protein-disulfide reductase (glutathione): 143902356.
* Glutathione => Glutathione disulfide. Lipid hydroperoxide + 2 Glutathione <=> Lipid + Glutathione disulfide + 2 H2O (R03167, EC 1.11.1.12). Catalysed by phospholipid-hydroperoxide glutathione peroxidase: 143897807.
* R-S-Cysteinylglycine => S-Substituted L-cysteine + Glycine. R-S-Cysteinylglycine + H2O <=> S-Substituted L-cysteine + Glycine (R04951, EC 3.4.11.1, 3.4.11.2). Catalysed by leucyl aminopeptidase: Dip-b; aminopeptidase N: Superdeath, 143902870, 143905183.
* Glutathione => Glutathione disulfide. Protein dithiol + Glutathione disulfide <=> Protein disulfide + 2 Glutathione (R03915, EC 1.8.4.2). Catalysed by protein-disulfide reductase (glutathione): 143902356.
* Glutathione => Glutathione disulfide. 2 Glutathione + ROOH <=> Glutathione disulfide + H2O + ROH (R12578, EC 1.11.1.27). Catalysed by peroxiredoxin 6: Prx6a (143904085).
* Spermidine => Spermine. S-Adenosylmethioninamine + Spermidine <=> 5'-Methylthioadenosine + Spermine (R02869, EC 2.5.1.22). Catalysed by spermine synthase: Sms (143901785).
* Tryparedoxin => Tryparedoxin disulfide. 2'-Deoxyribonucleoside diphosphate + Tryparedoxin disulfide + H2O <=> Ribonucleoside diphosphate + Tryparedoxin (R08363, EC 1.17.4.1). Catalysed by ribonucleoside-diphosphate reductase subunit M2: Rnrs (143896961).
* Trypanothione => Trypanothione disulfide. 2'-Deoxyribonucleoside diphosphate + Trypanothione disulfide + H2O <=> Ribonucleoside diphosphate + Trypanothione (R08364, EC 1.17.4.1). Catalysed by ribonucleoside-diphosphate reductase subunit M2: Rnrs.
* NADP+ => NADPH. Isocitrate + NADP+ <=> 2-Oxoglutarate + CO2 + NADPH + H+ (R00267, EC 1.1.1.42). Catalysed by isocitrate dehydrogenase: Idh (143898497).
* NADP+ => NADPH. 6-Phospho-D-gluconate + NADP+ <=> D-Ribulose 5-phosphate + CO2 + NADPH + H+ (R01528, EC 1.1.1.44). Catalysed by 6-phosphogluconate dehydrogenase: Pgd (143907885).
* NADP+ => NADPH. beta-D-Glucose 6-phosphate + NADP+ <=> D-Glucono-1,5-lactone 6-phosphate + NADPH + H+ (R02736, EC 1.1.1.363, 1.1.1.49). Catalysed by glucose-6-phosphate 1-dehydrogenase: Zw (143906199).
* L-Ornithine => Putrescine. L-Ornithine <=> Putrescine + CO2 (R00670, EC 4.1.1.17). Catalysed by ornithine decarboxylase: 143896329.
